A KEGG organism pathway
Organism: Corynebacterium imitans (Prokaryotes > Bacteria > Actinomycetota > Corynebacterium)
The steps and any description are KEGG's general ones. This genome's genes are matched to them by orthology.
Only part of this genome's gene assignments is listed here.

[Reaction sequence 1]
1) D-Fructose 6-phosphate => D-Glucosamine 6-phosphate. L-Glutamine + D-Fructose 6-phosphate <=> L-Glutamate + D-Glucosamine 6-phosphate (R00768, EC 2.6.1.16). Catalysed by glutamine---fructose-6-phosphate transaminase (isomerizing): CIMIT_01865.
2) D-Glucosamine 6-phosphate <=> alpha-D-Glucosamine 1-phosphate. alpha-D-Glucosamine 1-phosphate <=> D-Glucosamine 6-phosphate (R02060, EC 5.4.2.10). Catalysed by phosphoglucosamine mutase: CIMIT_02135.
3) alpha-D-Glucosamine 1-phosphate => N-Acetyl-alpha-D-glucosamine 1-phosphate. Acetyl-CoA + alpha-D-Glucosamine 1-phosphate <=> CoA + N-Acetyl-alpha-D-glucosamine 1-phosphate (R05332, EC 2.3.1.157). Catalysed by bifunctional UDP-N-acetylglucosamine pyrophosphorylase / glucosamine-1-phosphate N-acetyltransferase: glmU (CIMIT_03870).
4) N-Acetyl-alpha-D-glucosamine 1-phosphate => UDP-N-acetyl-alpha-D-glucosamine. UTP + N-Acetyl-alpha-D-glucosamine 1-phosphate <=> Diphosphate + UDP-N-acetyl-alpha-D-glucosamine (R00416, EC 2.7.7.23). Catalysed by bifunctional UDP-N-acetylglucosamine pyrophosphorylase / glucosamine-1-phosphate N-acetyltransferase: glmU.
5) UDP-N-acetyl-alpha-D-glucosamine => UDP-N-acetyl-3-(1-carboxyvinyl)-D-glucosamine. Phosphoenolpyruvate + UDP-N-acetyl-alpha-D-glucosamine <=> UDP-N-acetyl-3-(1-carboxyvinyl)-D-glucosamine + Orthophosphate (R00660, EC 2.5.1.7). Catalysed by UDP-N-acetylglucosamine 1-carboxyvinyltransferase: CIMIT_09805.
6) UDP-N-acetyl-3-(1-carboxyvinyl)-D-glucosamine => UDP-N-acetylmuramate. UDP-N-acetylmuramate + NAD+ <=> UDP-N-acetyl-3-(1-carboxyvinyl)-D-glucosamine + NADH + H+ (R03191, EC 1.3.1.98). Catalysed by UDP-N-acetylmuramate dehydrogenase: murB (CIMIT_01255). Alternatively: UDP-N-acetylmuramate + NADP+ <=> UDP-N-acetyl-3-(1-carboxyvinyl)-D-glucosamine + NADPH + H+ (R03192, EC 1.3.1.98). Catalysed by UDP-N-acetylmuramate dehydrogenase: murB.

[Reaction sequence 2]
1) alpha-D-Glucose => alpha-D-Glucose 6-phosphate. ATP + alpha-D-Glucose <=> ADP + alpha-D-Glucose 6-phosphate (R01786, EC 2.7.1.2). Catalysed by glucokinase: CIMIT_08275. Alternatively: Polyphosphate + alpha-D-Glucose <=> Polyphosphate + alpha-D-Glucose 6-phosphate (R02189, EC 2.7.1.63). Catalysed by polyphosphate glucokinase: CIMIT_07180.
2) alpha-D-Glucose 6-phosphate <=> D-Glucose 1-phosphate. D-Glucose 1-phosphate <=> alpha-D-Glucose 6-phosphate (R00959, EC 5.4.2.2). Catalysed by phosphoglucomutase: CIMIT_09770.
3) D-Glucose 1-phosphate <=> UDP-glucose. UTP + D-Glucose 1-phosphate <=> Diphosphate + UDP-glucose (R00289, EC 2.7.7.9). Catalysed by UTP--glucose-1-phosphate uridylyltransferase: CIMIT_03570.

[Reaction sequence 3]
1) D-Fructose 6-phosphate <=> D-Mannose 6-phosphate. D-Mannose 6-phosphate <=> D-Fructose 6-phosphate (R00772, EC 5.3.1.8). Catalysed by mannose-6-phosphate isomerase: CIMIT_02815.
2) D-Mannose 6-phosphate <=> D-Mannose 1-phosphate (R01818, EC 5.4.2.8). Catalysed by phosphomannomutase: manB (CIMIT_02805).
3) D-Mannose 1-phosphate <=> GDP-mannose. GTP + D-Mannose 1-phosphate <=> Diphosphate + GDP-mannose (R00885, EC 2.7.7.13). Catalysed by mannose-1-phosphate guanylyltransferase: CIMIT_02785.

[Reaction sequence 4]
1) UDP-glucose <=> UDP-alpha-D-galactose (R00291, EC 5.1.3.2). Catalysed by UDP-glucose 4-epimerase: CIMIT_01430, CIMIT_07225.
2) UDP-alpha-D-galactose <=> UDP-alpha-D-galactofuranose (R00505, EC 5.4.99.9). Catalysed by UDP-galactopyranose mutase: CIMIT_11140.

[Further reactions]
UDP-glucose => UDP-glucuronate. UDP-glucose + H2O + 2 NAD+ <=> UDP-glucuronate + 2 NADH + 2 H+ (R00286, EC 1.1.1.22). Catalysed by UDPglucose 6-dehydrogenase: CIMIT_10815.
alpha-D-Galactose => alpha-D-Galactose 1-phosphate. ATP + alpha-D-Galactose <=> ADP + alpha-D-Galactose 1-phosphate (R01092, EC 2.7.1.6). Catalysed by galactokinase: CIMIT_08535.
UDP-N-acetyl-alpha-D-glucosamine <=> UDP-N-acetyl-D-mannosamine (R00420, EC 5.1.3.14). Catalysed by UDP-N-acetylglucosamine 2-epimerase (non-hydrolysing): CIMIT_08825.
alpha-D-Glucose 6-phosphate <=> beta-D-Fructose 6-phosphate (R02740, EC 5.3.1.9). Catalysed by glucose-6-phosphate isomerase: CIMIT_03410.
alpha-D-Glucose 6-phosphate <=> D-Fructose 6-phosphate (R13199, EC 5.3.1.9). Catalysed by glucose-6-phosphate isomerase: CIMIT_03410.
D-Glucose 1-phosphate <=> ADP-glucose. ATP + D-Glucose 1-phosphate <=> Diphosphate + ADP-glucose (R00948, EC 2.7.7.27). Catalysed by glucose-1-phosphate adenylyltransferase: CIMIT_04585.
D-Glucose 1-phosphate => dTDP-glucose. dTTP + D-Glucose 1-phosphate <=> Diphosphate + dTDP-glucose (R02328, EC 2.7.7.24). Catalysed by glucose-1-phosphate thymidylyltransferase: CIMIT_01150.
UDP-glucose => UDP-6-sulfoquinovose. UDP-glucose + Sulfite <=> UDP-6-sulfoquinovose + H2O (R05775, EC 3.13.1.1). Catalysed by UDP-sulfoquinovose synthase: CIMIT_03735.
UDP-L-arabinose <=> UDP-L-arabinofuranose (R09009, EC 5.4.99.9). Catalysed by UDP-galactopyranose mutase: CIMIT_11140.
D-Fructose => D-Fructose 6-phosphate. ATP + D-Fructose <=> ADP + D-Fructose 6-phosphate (R00760, EC 2.7.1.4). Catalysed by fructokinase: CIMIT_01870.

This pathway is Amino sugar and nucleotide sugar metabolism - Corynebacterium imitans.
KEGG pathway cii00520
Class: Metabolism > Glycan biosynthesis and metabolism

[Modules complete in this genome]
UDP-Glc biosynthesis, Glc => UDP-Glc (M00549)
UDP-GlcNAc biosynthesis, prokaryotes, Fru-6P => UDP-GlcNAc (M00909)
UDP-MurNAc biosynthesis, Fru-6P => UDP-MurNAc (M00995)
UDP-Galf biosynthesis, UDP-Glc => UDP-Galf (M01004)
GDP-Man biosynthesis, Fru-6P => GDP-Man (M01000)
